EMBL GEMs Mycoplasma gallinarum DSM 19816: Oxidative Phosphorylation
Organism: Mycoplasma gallinarum DSM 19816
3 reactions and 2 genes.
The model file names no subsystems; reactions are grouped by the subsystem or pathway that their identifiers have in BiGG, VMH, KEGG or MetaCyc, so a group may be only a fragment of its pathway.

1. Cytochrome oxidase bo3 (ubiquinol-8: 4 protons) (periplasm) (CYTBO3_4pp)
   4 H+ [cytosol] + 0.5 O2 [cytosol] + Ubiquinol-8 [cytosol] => H2O [cytosol] + Ubiquinone-8 [cytosol] + 4 H+ [periplasm]

2. Succinate dehyrdogenase (SUCD4)
   FADH2 + Ubiquinone-8 => FAD + Ubiquinol-8  (cytosol)

3. Thioredoxin reductase (NADPH) (TRDR), EC 1.8.1.9
   H+ + NADPH + Oxidized thioredoxin => NADP+ + Reduced thioredoxin  (cytosol)
   Genes: WP_027332706.1 or WP_036438111.1

Genes: WP_027332706.1, WP_036438111.1